One subsystem of EMBL GEMs Akkermansia glycaniphila, a genome-scale metabolic model of Akkermansia glycaniphila: 5 reactions and 5 genes.
The model file names no subsystems; reactions are grouped by the subsystem or pathway that their identifiers have in BiGG, VMH, KEGG or MetaCyc, so a group may be only a fragment of its pathway.

reaction | equation | compartment | EC | gene rule | PMID
Glutamine synthetase | ATP + L-Glutamate + Ammonium => ADP + L-Glutamine + H+ + Phosphate | cytosol | 6.3.1.2 | WP_067772015.1 | -
Glutaminase | L-Glutamine + H2O => L-Glutamate + Ammonium | cytosol | 6.3.5.5 | WP_067772860.1 or WP_067777669.1 | -
Glutamate Decarboxylase | L-Glutamate + H+ => 4-Aminobutanoate + CO2 | cytosol | 4.1.1.15 | WP_083076460.1 | -
Glutamate dehydrogenase  NAD | L-Glutamate + H2O + Nicotinamide adenine dinucleotide => 2-Oxoglutarate + H+ + Nicotinamide adenine dinucleotide - reduced + Ammonium | cytosol | 1.4.1.4 | WP_067777655.1 | -
Glutamate dehydrogenase (NADP) | L-Glutamate + H2O + Nicotinamide adenine dinucleotide phosphate <=> 2-Oxoglutarate + H+ + Nicotinamide adenine dinucleotide phosphate - reduced + Ammonium | cytosol | 1.4.1.4 | WP_067777655.1 | -

Subsystem: Glutamate metabolism